One subsystem of AGORA2 Lachnospiraceae nov ERR1022429, a genome-scale metabolic model of Lachnospiraceae nov ERR1022429, version 2.01: 3 reactions and 3 genes.
Reactions are grouped by the subsystem they have in other AGORA2 strains.

1. Coproporphyrinogen Oxidase (O2 Required), EC 1.3.3.3
   Coproporphyrinogen III + 2 H+ + O2 → 2 CO2 + 2 H2O + Protoporphyrinogen IX  (cytoplasm)
   Genes: ERR1022429.contigs.RAST.CDS.1125

2. Hydroxymethylbilane Synthase, EC 2.5.1.61, 4.3.1.8
   H2O + 4 Porphobilinogen → Hydroxymethylbilane + 4 Ammonium  (cytoplasm)
   Genes: ERR1022429.contigs.RAST.CDS.780

3. Uroporphyrinogen-Iii Synthase, EC 4.2.1.75
   Hydroxymethylbilane → H2O + Uroporphyrinogen III  (cytoplasm)
   Genes: ERR1022429.contigs.RAST.CDS.781

Genes: ERR1022429.contigs.RAST.CDS.1125, ERR1022429.contigs.RAST.CDS.780, ERR1022429.contigs.RAST.CDS.781

Subsystem: Heme synthesis